Clusters of the STRING functional association network
Organism: Ornithorhynchus anatinus

Nuclear membrane protein complex, and Depolymerisation of the Nuclear Lamina: F6YEJ2_ORNAN, LOC100082304, F7ETT2_ORNAN, DES, VIM, PRPH, SUN3, F7C1P7_ORNAN, NEFH, F6QMQ5_ORNAN, F6R4M7_ORNAN, SUN1, F7G1U9_ORNAN, F7G1U2_ORNAN, F7G1S0_ORNAN, SYNE3, F6ZSI2_ORNAN, LMNB2, F6SF78_ORNAN, F7D6N2_ORNAN, LMNB1, LMNA, FHOD3, F6PPX2_ORNAN, SYNE1, F7ECP2_ORNAN, F6SFI2_ORNAN, F6U4G4_ORNAN, SUN1-2, K7E950_ORNAN, SYNE2, K7ECY8_ORNAN, K7EER7_ORNAN, K7EFM3_ORNAN, K7EHG3_ORNAN
Nuclear membrane protein complex, and Nuclear pore localization: F6YEJ2_ORNAN, LOC100082304, SUN3, F7C1P7_ORNAN, F6QMQ5_ORNAN, SUN1, F7G1U9_ORNAN, F7G1U2_ORNAN, F7G1S0_ORNAN, SYNE3, LMNB2, F6SF78_ORNAN, F7D6N2_ORNAN, LMNB1, LMNA, FHOD3, F6PPX2_ORNAN, SYNE1, F7ECP2_ORNAN, F6SFI2_ORNAN, F6U4G4_ORNAN, SUN1-2, K7E950_ORNAN, SYNE2, K7ECY8_ORNAN, K7EER7_ORNAN, K7EFM3_ORNAN, K7EHG3_ORNAN
Cytoskeleton-nuclear membrane anchor activity: F6YEJ2_ORNAN, SUN3, SUN1, F7G1U9_ORNAN, F7G1U2_ORNAN, F7G1S0_ORNAN, SYNE3, F6SF78_ORNAN, SYNE1, F6U4G4_ORNAN, SUN1-2, SYNE2, K7ECY8_ORNAN, K7EER7_ORNAN, K7EFM3_ORNAN, K7EHG3_ORNAN
Nuclear migration along microfilament, and Cytoskeleton-nuclear membrane anchor activity: F7G1U9_ORNAN, F7G1S0_ORNAN, SYNE2, K7ECY8_ORNAN, K7EFM3_ORNAN
U2-type catalytic step 2 spliceosome, and mRNA 3-splice site recognition: CDC40, F6YEN5_ORNAN, RBM22, F7FE06_ORNAN, BCAS2, F7DMK2_ORNAN, PPIL1, PLRG1, WDR25, BUD31, PPRC1, CDC5L, CWC22, YJU2, SYF2, F6SUK1_ORNAN, PPIE, SNW1, F7FUY9_ORNAN, F6T1Z8_ORNAN, F7G6Z6_ORNAN, CWF19L2, K7EDU2_ORNAN, K7EES4_ORNAN, XAB2
SUN coiled coil domain 2, and KASH domain: SUN1, SYNE3, F6SF78_ORNAN, SYNE1, F6U4G4_ORNAN
Nuclear pore localization, and LEM domain: LOC100082304, F7C1P7_ORNAN, F6QMQ5_ORNAN, LMNB2, F7D6N2_ORNAN, LMNB1, LMNA, F7ECP2_ORNAN, F6SFI2_ORNAN, K7E950_ORNAN
Lamin filament, and LEM domain: F6QMQ5_ORNAN, F7D6N2_ORNAN, LMNB1, LMNA, F6SFI2_ORNAN
Prp19 complex, and U2-type catalytic step 2 spliceosome: CDC40, F6YEN5_ORNAN, RBM22, F7FE06_ORNAN, BCAS2, F7DMK2_ORNAN, PLRG1, BUD31, CDC5L, CWC22, YJU2, SYF2, F6SUK1_ORNAN, PPIE, SNW1, F7FUY9_ORNAN, F6T1Z8_ORNAN, K7EDU2_ORNAN, K7EES4_ORNAN, XAB2
Mixed, incl. Intermediate filament head (DNA binding) region, and Intermediate filament head, DNA-binding domain: F7ETT2_ORNAN, DES, VIM, PRPH, NEFH, F6ZSI2_ORNAN
Mixed, incl. ELMO domain, and Sperm connecting piece: F6RFT6_ORNAN, ELMOD3, F7BZA4_ORNAN, ELMOD1, K7E891_ORNAN, MTUS1, PMFBP1
Prp19 complex, and Positive regulation of vitamin D receptor signaling pathway: RBM22, F7FE06_ORNAN, BCAS2, PLRG1, BUD31, CDC5L, F6SUK1_ORNAN, SNW1, F6T1Z8_ORNAN, K7EDU2_ORNAN
Mixed, incl. Post-spliceosomal complex, and Positive regulation of vitamin D receptor signaling pathway: RBM22, F7FE06_ORNAN, BUD31, SNW1, F6T1Z8_ORNAN
Protein complex involved in cell adhesion, and Filamin family: ITGB2, ITGA7, ITGA3, TNN, TNR, ITGA4, ITGA8, F6VKZ5_ORNAN, F6QMT7_ORNAN, ITGB6, ITGB3, F7C802_ORNAN, F6PP66_ORNAN, F6X2X7_ORNAN, ITGA5, F7G2K4_ORNAN, F7ETX3_ORNAN, F7ERF7_ORNAN, MACF1, ITGA1, F6Y2R7_ORNAN, FLNA, ITGA2, ITGA9, FN1, F7A858_ORNAN, F7AXD4_ORNAN, ITGA11, SPP1, F7DMH4_ORNAN, FLNB, F7EHK4_ORNAN, VTN, ITGAV, F7EEF6_ORNAN, ITGA10, F7EK40_ORNAN, JAM3, F7ES26_ORNAN, F7ANU4_ORNAN, F7AN42_ORNAN, F6VFE6_ORNAN, F6TJG3_ORNAN, F6SHX0_ORNAN, TNC-2, K7E776_ORNAN, K7EA38_ORNAN, K7EAT9_ORNAN, ICAM5, COL17A1-2, K7EF13_ORNAN, ITGAL, K7EGP4_ORNAN, K7EHE4_ORNAN, K7EI87_ORNAN
Protein complex involved in cell adhesion, and Filamin family: ITGB2, ITGA7, ITGA3, TNN, TNR, ITGA4, ITGA8, F6VKZ5_ORNAN, F6QMT7_ORNAN, ITGB6, ITGB3, F7C802_ORNAN, F6PP66_ORNAN, F6X2X7_ORNAN, ITGA5, F7G2K4_ORNAN, F7ETX3_ORNAN, F7ERF7_ORNAN, ITGA1, F6Y2R7_ORNAN, FLNA, ITGA2, ITGA9, FN1, F7A858_ORNAN, ITGA11, SPP1, F7DMH4_ORNAN, FLNB, F7EHK4_ORNAN, VTN, ITGAV, ITGA10, JAM3, F7ES26_ORNAN, F7ANU4_ORNAN, F6VFE6_ORNAN, F6TJG3_ORNAN, F6SHX0_ORNAN, TNC-2, K7E776_ORNAN, K7EA38_ORNAN, ICAM5, K7EF13_ORNAN, ITGAL, K7EGP4_ORNAN
Protein complex involved in cell adhesion, and Filamin family: ITGB2, ITGA7, ITGA3, TNN, TNR, ITGA4, ITGA8, F6VKZ5_ORNAN, F6QMT7_ORNAN, ITGB6, ITGB3, F6PP66_ORNAN, ITGA5, F7G2K4_ORNAN, ITGA1, FLNA, ITGA2, ITGA9, FN1, F7A858_ORNAN, ITGA11, SPP1, FLNB, F7EHK4_ORNAN, VTN, ITGAV, ITGA10, JAM3, F7ES26_ORNAN, F6TJG3_ORNAN, F6SHX0_ORNAN, TNC-2, K7E776_ORNAN, K7EA38_ORNAN, K7EF13_ORNAN, K7EGP4_ORNAN
Protein complex involved in cell adhesion: ITGB2, ITGA7, ITGA3, TNN, TNR, ITGA4, ITGA8, F6VKZ5_ORNAN, F6QMT7_ORNAN, ITGB6, ITGB3, F6PP66_ORNAN, ITGA5, F7G2K4_ORNAN, FLNA, ITGA9, FN1, F7A858_ORNAN, ITGA11, SPP1, FLNB, VTN, ITGAV, ITGA10, JAM3, F7ES26_ORNAN, TNC-2, K7E776_ORNAN, K7EA38_ORNAN, K7EF13_ORNAN
Integrin, and Protein complex involved in cell-matrix adhesion: ITGA7, ITGA3, TNN, TNR, ITGA4, ITGA8, F6VKZ5_ORNAN, F6QMT7_ORNAN, ITGB6, ITGB3, F6PP66_ORNAN, ITGA5, F7G2K4_ORNAN, ITGA9, FN1, F7A858_ORNAN, ITGA11, SPP1, VTN, ITGAV, F7ES26_ORNAN, TNC-2, K7EA38_ORNAN, K7EF13_ORNAN
Integrin domain superfamily, and Tenascin complex: ITGA3, TNN, TNR, ITGA8, ITGB6, ITGB3, ITGA5, F7G2K4_ORNAN, ITGA9, FN1, ITGA11, SPP1, VTN, ITGAV, TNC-2
Integrin alphav-beta3 complex, and Regulation of estradiol secretion: ITGB3, F7G2K4_ORNAN, ITGA9, SPP1, VTN, ITGAV
Tenascin complex, and Bronchiole development: TNN, TNR, ITGA8, ITGB6, TNC-2
Integrin alphav-beta5 complex, and Hard palate development: F6VKZ5_ORNAN, F6PP66_ORNAN, F7ES26_ORNAN, K7EA38_ORNAN, K7EF13_ORNAN
Collagen binding involved in cell-matrix adhesion, and Integrin alpha: ITGA1, ITGA2, F7EHK4_ORNAN, F6TJG3_ORNAN, F6SHX0_ORNAN, K7EGP4_ORNAN
Mixed, incl. Integrin alpha cytoplasmic region, and ICAM-3 receptor activity: F7C802_ORNAN, F6X2X7_ORNAN, F7ETX3_ORNAN, F7ERF7_ORNAN, F6Y2R7_ORNAN, F7DMH4_ORNAN, F7ANU4_ORNAN, F6VFE6_ORNAN, ICAM5, ITGAL
ICAM-3 receptor activity, and Intercellular adhesion molecule, N-terminal: F7ETX3_ORNAN, F7DMH4_ORNAN, F7ANU4_ORNAN, ICAM5, ITGAL
Integrin alpha cytoplasmic region, and Integrin alpha chain: F7C802_ORNAN, F6X2X7_ORNAN, F7ERF7_ORNAN, F6Y2R7_ORNAN, F6VFE6_ORNAN
Hemidesmosome, and Integrin alpha3-beta1 complex: F7AXD4_ORNAN, F7EEF6_ORNAN, F7EK40_ORNAN, F7AN42_ORNAN, K7EAT9_ORNAN, COL17A1-2, K7EHE4_ORNAN
Mixed, incl. Alpha-catenin/vinculin-like superfamily, and SoHo domain: F7G486_ORNAN, TLN2, TLNRD1, TGFB1I1, SORBS1, APBB1IP, TLN1, F6U8V2_ORNAN, F6T978_ORNAN, SORBS3, F7BNJ1_ORNAN, F7FIF9_ORNAN, F7DBV7_ORNAN, F6RZQ8_ORNAN, K7EE02_ORNAN, K7EHR0_ORNAN
Mixed, incl. SoHo domain, and I/LWEQ domain: TLN2, TLNRD1, TGFB1I1, SORBS1, APBB1IP, TLN1, F6U8V2_ORNAN, SORBS3, F7DBV7_ORNAN, K7EE02_ORNAN
SoHo domain, and Outer dense plaque of desmosome: TLNRD1, SORBS1, F6U8V2_ORNAN, SORBS3, F7DBV7_ORNAN
Laminin interactions: LAMA1, LAMC1, LAMC2, LAMC3, F6YWN8_ORNAN, LAMA5, LAMA3, LAMB2, ITGB1, LAMA2, LAMB3, ITGA6, F6ZAN1_ORNAN, F7DSJ7_ORNAN, F7E4M7_ORNAN, LAMB2-2, F6SGY3_ORNAN, ITGA7-2, ENSOANP00000030396, K7EAL7_ORNAN, K7EB65_ORNAN, LAMA4, LAMA1-2, K7EHE3_ORNAN, ITGB4, LAMA5-2
Laminin interactions, and Calx-beta domain: LAMC1, LAMC2, LAMA3, ITGB1, LAMA2, LAMB3, ITGA6, LAMB2-2, ITGA7-2, LAMA4, LAMA1-2, ITGB4, LAMA5-2
Mixed, incl. Laminin IV, and Myelin sheath abaxonal region: LAMC1, LAMC2, LAMA3, ITGB1, LAMB3, ITGA6, LAMA4, LAMA1-2
Laminin, N-terminal, and Laminin Domain I: LAMA1, LAMC3, F6YWN8_ORNAN, LAMA5, LAMB2, F6ZAN1_ORNAN, F7E4M7_ORNAN, F6SGY3_ORNAN, ENSOANP00000030396, K7EB65_ORNAN
Laminin IV type B, and Laminin IV: LAMA1, LAMC3, F6YWN8_ORNAN, LAMB2, F6SGY3_ORNAN
Mixed, incl. Thrombospondin type 3 repeat, and CD36 family: F6QJL8_ORNAN, SCARB1, F6UAA2_ORNAN, THBS1, CD36, MRC1, CD47, THBS2, THBS4, SCARB2, F6RAN1_ORNAN, OLR1, SCARA5, THBS3, K7EDS4_ORNAN, K7EEZ4_ORNAN
Mixed, incl. Thrombospondin type 3 repeat, and CD36 family: F6QJL8_ORNAN, F6UAA2_ORNAN, THBS1, CD36, CD47, THBS2, THBS4, SCARB2, THBS3, K7EDS4_ORNAN, K7EEZ4_ORNAN
Mixed, incl. CD36/scavenger receptor class B member 1, and TSP type-3 repeat: CD36, CD47, THBS2, THBS4, THBS3
Mixed, incl. Saf4/Yju2 protein, and N-terminal domain of CBF1 interacting co-repressor CIR: CDC40, F6YEN5_ORNAN, CWC22, YJU2, SYF2
Mixed, incl. Lipoteichoic acid binding, and Apolipoprotein A-I binding: SCARB1, MRC1, F6RAN1_ORNAN, OLR1, SCARA5
